Tandem pore domain halothane-inhibited K+ channel (THIK)

Organism: Caenorhabditis elegans
Source: Reactome R-CEL-1299287; GO: potassium ion transmembrane transport (GO:0071805)

Inferred computationally, by protein orthology, from the curated human pathway; names of forms and residue numbers follow that pathway's proteins.

Evidence (PubMed): 16683720

Part of: Tandem pore domain potassium channels

Steps:

Step 1: Activation of THIK
Equation: K+ [cytosol] -> K+ [extracellular region]
Catalyst: THIK1 homodimers [plasma membrane], potassium channel activity
Where:
  THIK1 homodimers = complex of 2 twk-14(1-408)
Evidence (PubMed): 18209473

Genes (1): twk-14